EMBL GEMs Streptomyces silaceus ACCC40021: Central Metabolism
Organism: Streptomyces silaceus ACCC40021
7 reactions and 11 genes.
The model file names no subsystems; reactions are grouped by the subsystem or pathway that their identifiers have in BiGG, VMH, KEGG or MetaCyc, so a group may be only a fragment of its pathway.

reaction | equation | compartment | EC | gene rule | PMID
G3PD: Glycerol-3-phosphate dehydrogenase (FAD) | Flavin adenine dinucleotide oxidized + Glycerol 3-phosphate → Dihydroxyacetone phosphate + Flavin adenine dinucleotide reduced | cytosol | 1.1.99.5 | WP_062780001.1 | -
GHBDHy: Gamma-hydroxybutyrate dehydrogenase (NADPH) | H+ + Nicotinamide adenine dinucleotide phosphate - reduced + Succinic semialdehyde ⇌ Gamma-hydroxybutyrate + Nicotinamide adenine dinucleotide phosphate | cytosol | 1.1.1.-, 1.1.1. | WP_079250070.1 | -
IBTMr: Isobutyryl-CoA mutase | Butanoyl-CoA ⇌ Isobutyryl-CoA | cytosol | 5.4.99.13 | WP_076684429.1 and WP_076684918.1 | -
INS2D: Inositol 2-dehydrogenase | Myo-Inositol + Nicotinamide adenine dinucleotide → H+ + Nicotinamide adenine dinucleotide - reduced + 2-Inosose | cytosol | 1.1.1.18 | WP_062780607.1 or WP_076682669.1 or WP_076683077.1 | -
OCOAT1: 3-oxoacid CoA-transferase (Succinyl-CoA: acetoacetate) | Acetoacetate + Succinyl-CoA → Acetoacetyl-CoA + Succinate | cytosol | 2.8.3.5 | - | -
FRD2rpp: Fumarate reductase / succinate dehydrogenase (irreversible) (periplasmic, membrane potential dissipating) | Menaquinone 8 [cytosol] + Succinate [cytosol] + 2 H+ [periplasm] → Fumarate [cytosol] + 2 H+ [cytosol] + Menaquinol 8 [cytosol] | several | - | WP_076682866.1 and WP_076682868.1 and WP_076682870.1 | -
PPDK: Pyruvate,phosphate dikinase. | ATP + Phosphate + Pyruvate → AMP + H+ + Phosphoenolpyruvate + Diphosphate | cytosol | 2.7.9.1 | WP_076686489.1 | -

Genes: WP_076682866.1, WP_076682868.1, WP_076682870.1, WP_062780001.1, WP_079250070.1, WP_076684429.1, WP_076684918.1, WP_062780607.1, WP_076682669.1, WP_076683077.1, WP_076686489.1